Tetrahydrofolate interconversion in Pandoraea nosoerga

Class: One-carbon metabolism. Proteins placed by automatic annotation (unreviewed entries).

Member: glycine hydroxymethyltransferase (EC 2.1.2.1). Genes: glyA (PNO31109_01786, A0A5E4U4P7)
  (6R)-5,10-methylene-5,6,7,8-tetrahydrofolate + glycine + H2O = (6S)-5,6,7,8-tetrahydrofolate + L-serine [RHEA:15481]
Member: methylenetetrahydrofolate reductase (NADH) (EC 1.5.1.54); methylenetetrahydrofolate reductase [NAD(P)H] (EC 1.5.1.20). Genes: metF (PNO31109_00549, A0A5E4S4B8)
  (6S)-5-methyl-5,6,7,8-tetrahydrofolate + NAD(+) = (6R)-5,10-methylene-5,6,7,8-tetrahydrofolate + NADH + H(+) [RHEA:19821]
Member: methenyltetrahydrofolate cyclohydrolase (EC 3.5.4.9); methylenetetrahydrofolate dehydrogenase (NADP(+)) (EC 1.5.1.5). Genes: folD (PNO31109_03704, A0A5E4X896)
  (6R)-5,10-methenyltetrahydrofolate + H2O = (6R)-10-formyltetrahydrofolate + H(+) [RHEA:23700]
  (6R)-5,10-methylene-5,6,7,8-tetrahydrofolate + NADP(+) = (6R)-5,10-methenyltetrahydrofolate + NADPH [RHEA:22812]
